L-lysine biosynthesis via DAP pathway in Saccharopolyspora erythraea NRRL 2338

Class: Amino-acid biosynthesis. Proteins placed by automatic annotation (unreviewed entries).

Sub-pathway: (S)-tetrahydrodipicolinate from L-aspartate
Step 1 of 4: aspartate kinase (EC 2.7.2.4). Genes: lysC/ask (SACE_0282, A4F6F7)
  L-aspartate + ATP = 4-phospho-L-aspartate + ADP [RHEA:23776]
Step 2 of 4: aspartate-semialdehyde dehydrogenase (EC 1.2.1.11). Genes: asd (SACE_0283, A4F6F8)
  L-aspartate 4-semialdehyde + phosphate + NADP(+) = 4-phospho-L-aspartate + NADPH + H(+) [RHEA:24284]
Step 3 of 4: 4-hydroxy-tetrahydrodipicolinate synthase (EC 4.3.3.7). Genes: dapA (SACE_1629, A4FA73), dapA (SACE_5899, A4FM07)
  L-aspartate 4-semialdehyde + pyruvate = (2S,4S)-4-hydroxy-2,3,4,5-tetrahydrodipicolinate + H2O + H(+) [RHEA:34171]
Step 4 of 4: 4-hydroxy-tetrahydrodipicolinate reductase (EC 1.17.1.8). Genes: dapB (SACE_5912, A4FM20)
  (S)-2,3,4,5-tetrahydrodipicolinate + NADP(+) + H2O = (2S,4S)-4-hydroxy-2,3,4,5-tetrahydrodipicolinate + NADPH + H(+) [RHEA:35331]
  (S)-2,3,4,5-tetrahydrodipicolinate + NAD(+) + H2O = (2S,4S)-4-hydroxy-2,3,4,5-tetrahydrodipicolinate + NADH + H(+) [RHEA:35323]

Sub-pathway: LL-2,6-diaminopimelate from (S)-tetrahydrodipicolinate (succinylase route)
Step 1 of 3: 2,3,4,5-tetrahydropyridine-2,6-dicarboxylate N-succinyltransferase (EC 2.3.1.117). Genes: dapD (SACE_1013, A4F8H0)
  (S)-2,3,4,5-tetrahydrodipicolinate + succinyl-CoA + H2O = (S)-2-succinylamino-6-oxoheptanedioate + CoA [RHEA:17325]

Sub-pathway: DL-2,6-diaminopimelate from LL-2,6-diaminopimelate
Step 1 of 1: diaminopimelate epimerase (EC 5.1.1.7). Genes: dapF (SACE_1753, A4FAJ6)
  (2S,6S)-2,6-diaminopimelate = meso-2,6-diaminopimelate [RHEA:15393]

Sub-pathway: L-lysine from DL-2,6-diaminopimelate
Step 1 of 1: diaminopimelate decarboxylase (EC 4.1.1.20). Genes: lysA (SACE_6299, A4FN46)
  meso-2,6-diaminopimelate + H(+) = L-lysine + CO2 [RHEA:15101]
